Glycerophospholipid metabolism in Prevotella intermedia 17
Subsystem of AGORA2 Prevotella intermedia 17, a genome-scale metabolic model of Prevotella intermedia 17, version 2.01. It holds 90 reactions and 11 genes.
Reactions are grouped by the subsystem they have in other AGORA2 strains.

- 1-acyl-sn-glycerol 3-phosphate(2-) + Dodecanoyl-ACP (n-C12:0ACP) -> acyl carrier protein + 1,2-didodecanoyl-sn-glycerol 3-phosphate in the cytoplasm. 1-tetradecanoyl-sn-glycerol 3-phosphate O-acyltransferase (n-C12:0) (EC 2.3.1.51), encoded by g.26179.CDS.186.
- 2-methylbutanoyl-CoA(4-) + acyl carrier protein <-> 2-methylbutanoyl-ACP,2-methylbutyryl-ACP + CoA in the cytoplasm. 2-methylbutanoyl-CoA[acyl-carrier-protein] transferase (EC 2.3.1.180), encoded by g.26179.CDS.1082.
- 14-methyl-hexa-decanoyl-ACP + CoA <-> acyl carrier protein + fa12coa,Anteiso-C17:0 CoA Anteisoheptadecanoyl-CoA in the cytoplasm. 14-methyl-hexa-decanoyl-ACP[acyl-carrier-protein] transferase (EC 2.3.1.180), encoded by g.26179.CDS.1082.
- 12-methyl-tetra-decanoyl-ACP + CoA <-> acyl carrier protein + fa4coa,Anteiso-C15:0 CoA Anteisopentadecanoyl-CoA in the cytoplasm. 12-methyl-tetra-decanoyl-ACP[acyl-carrier-protein] transferase (EC 2.3.1.180), encoded by g.26179.CDS.1082.
- acyl carrier protein + isobutyryl-CoA(4-) <-> 2-methylpropionyl-ACP,isobutyryl-ACP + CoA in the cytoplasm. 2-methylpropionyl-CoA[acyl-carrier-protein] transferase (EC 2.3.1.180), encoded by g.26179.CDS.1082.
- 14-methyl-pentadecanoyl-ACP + CoA <-> acyl carrier protein + fa6coa,Iso-C16:0 CoA Isohexadecanoyl-CoA in the cytoplasm. 14-methyl-pentadecanoyl-ACP[acyl-carrier-protein] transferase (EC 2.3.1.180), encoded by g.26179.CDS.1082.
- 15-methyl-hexa-decanoyl-ACP + CoA <-> acyl carrier protein + fa11coa, Iso-C17:0 CoA Isoheptadecanoyl-CoA in the cytoplasm. 15-methyl-hexa-decanoyl-ACP[acyl-carrier-protein] transferase (EC 2.3.1.180), encoded by g.26179.CDS.1082.
- 13-methyl-tetra-decanoyl-ACP + CoA <-> acyl carrier protein + fa3coa,Iso-C15:0 CoA Isopentadecanoyl-CoA in the cytoplasm. 13-methyl-tetra-decanoyl-ACP[acyl-carrier-protein] transferase (EC 2.3.1.180), encoded by g.26179.CDS.1082.
- 12-methyl-tridecanoyl-ACP + CoA <-> acyl carrier protein + fa1coa,Iso-C14:0 CoA Isotetradecanoyl-CoA in the cytoplasm. 12-methyl-tridecanoyl-ACP[acyl-carrier-protein] transferase (EC 2.3.1.180), encoded by g.26179.CDS.1082.
- acyl carrier protein + Isovaleryl-CoA <-> 3-methylbutanoyl-ACP,isovaleryl-ACP + CoA in the cytoplasm. 3-methylbutanoyl-CoA[acyl-carrier-protein] transferase (EC 2.3.1.180), encoded by g.26179.CDS.1082.
- CoA + Palmitoyl-ACP (n-C16:0ACP) <-> acyl carrier protein + Palmitoyl-CoA (n-C16:0CoA) in the cytoplasm. hexadecanoyl-ACP[acyl-carrier-protein] transferase (EC 2.3.1.180), encoded by g.26179.CDS.1082.
- CoA + Octadecanoyl-ACP (n-C18:0ACP) <-> acyl carrier protein + Stearoyl-CoA (n-C18:0CoA) in the cytoplasm. stearyl-ACP[acyl-carrier-protein] transferase (EC 2.3.1.180), encoded by g.26179.CDS.1082.
- CoA + Myristoyl-ACP (n-C14:0ACP) <-> acyl carrier protein + Tetradecanoyl-CoA (n-C14:0CoA) in the cytoplasm. tetradecanoyl-ACP[acyl-carrier-protein] transferase (EC 2.3.1.180), encoded by g.26179.CDS.1082.
- 1-tetradecanoyl-sn-glycerol 3-phosphate + Tetradecanoyl-CoA (n-C14:0CoA) -> CoA + 1,2-ditetradecanoyl-sn-glycerol 3-phosphate in the cytoplasm. myristoyl-1-acylglycerol-3-phosphate O-acyltransferase (EC 2.3.1.51), encoded by g.26179.CDS.186.
- CTP + H+ + 1,2-ditetradecanoyl-sn-glycerol 3-phosphate -> CDP-1,2-ditetradecanoylglycerol + Diphosphate in the cytoplasm. CDP-diacylglycerol synthetase (n-C14:0) (EC 2.7.7.41), encoded by g.26179.CDS.891.
- CDP-1,2-ditetradecanoylglycerol + L-serine -> CMP + H+ + phosphatidylserine (ditetradecanoyl, n-C14:0) in the cytoplasm. Phosphatidylserine syntase (n-C14:0) (EC 2.7.8.8), encoded by g.26179.CDS.2442.
- H+ + phosphatidylserine (ditetradecanoyl, n-C14:0) -> CO2 + phosphatidylethanolamine (ditetradecanoyl, n-C14:0) in the cytoplasm. Phosphatidylserine decarboxylase (n-C14:0) (EC 4.1.1.65), encoded by g.26179.CDS.2321.
- 1-octadecanoyl-sn-glycerol 3-phosphate + Stearoyl-CoA (n-C18:0CoA) -> CoA + 1,2-dioctadecanoyl-sn-glycerol 3-phosphate in the cytoplasm. stearoyl-1-acylglycerol-3-phosphate O-acyltransferase (EC 2.3.1.51), encoded by g.26179.CDS.186.
- CTP + H+ + 1,2-dioctadecanoyl-sn-glycerol 3-phosphate -> CDP-1,2-dioctadecanoylglycerol + Diphosphate in the cytoplasm. CDP-diacylglycerol synthetase (n-C18:0) (EC 2.7.7.41), encoded by g.26179.CDS.891.
- CDP-1,2-dioctadecanoylglycerol + Glycerol 3-phosphate -> CMP + H+ + Phosphatidylglycerophosphate (dioctadecanoyl, n-C18:0) in the cytoplasm. Phosphatidylglycerol synthase (n-C18:0) (EC 2.7.8.5), no gene assigned.
- H2O + Phosphatidylglycerophosphate (dioctadecanoyl, n-C18:0) -> Phosphatidylglycerol (dioctadecanoyl, n-C18:0) + phosphate in the cytoplasm. phosphatidylglycerol phosphate phosphatase (n-C18:0) (EC 3.1.3.27), no gene assigned.
- 2 Phosphatidylglycerol (dioctadecanoyl, n-C18:0) <-> cardiolipin (tetraoctadecanoyl, n-C18:0) + Glycerol in the cytoplasm. stearoyl-cardiolipin synthase (EC 2.7.8.-), encoded by g.26179.CDS.2401 or g.26179.CDS.1453.
- 2 Phosphatidylglycerol (ditetradecanoyl, n-C14:0) <-> cardiolipin (tetratetradecanoyl, n-C14:0) + Glycerol in the cytoplasm. myristoyl-cardiolipin synthase (EC 2.7.8.-), encoded by g.26179.CDS.2401 or g.26179.CDS.1453.
- 2 Phosphatidylglycerol (dihexadecanoyl, n-C16:0) <-> cardiolipin (tetrahexadecanoyl, n-C16:0) + Glycerol in the cytoplasm. palmitoyl-cardiolipin synthase (EC 2.7.8.-), encoded by g.26179.CDS.1453 or g.26179.CDS.2401.
- 2 Phosphatidylglycerol (12-methyl-tetradecanoyl, anteiso-C15) <-> cardiolipin (12-methyl-tetradecanoyl, anteiso-C15) + Glycerol in the cytoplasm. anteisopentadecanoyl-cardiolipin synthase (EC 2.7.8.-), encoded by g.26179.CDS.1453 or g.26179.CDS.2401.
- 2 Phosphatidylglycerol (14-methyl-hexadecanoyl, anteiso-C17) <-> cardiolipin (14-methyl-hexadecanoyl, anteiso-C17) + Glycerol in the cytoplasm. anteisoheptadecanoyl-cardiolipin synthase (EC 2.7.8.-), encoded by g.26179.CDS.1453 or g.26179.CDS.2401.
- 2 Phosphatidylglycerol (12-methyltridecanoyl, iso-C14) <-> cardiolipin (12-methyl-tridecanoyl, iso-C14) + Glycerol in the cytoplasm. isotetradecanoyl-cardiolipin synthase (EC 2.7.8.-), encoded by g.26179.CDS.2401 or g.26179.CDS.1453.
- 2 Phosphatidylglycerol (13-methyltetradecanoyl, iso-C15) <-> cardiolipin (13-methyl-tetradecanoyl, iso-C15) + Glycerol in the cytoplasm. isopentadecanoyl-cardiolipin synthase (EC 2.7.8.-), encoded by g.26179.CDS.2401 or g.26179.CDS.1453.
- 2 Phosphatidylglycerol (14-methylpentadecanoyl, iso-C16) <-> cardiolipin (14-methyl-pentadecanoyl, iso-C16) + Glycerol in the cytoplasm. isohexadecanoyl-cardiolipin synthase (EC 2.7.8.-), encoded by g.26179.CDS.2401 or g.26179.CDS.1453.
- 2 Phosphatidylglycerol (15-methyl-hexadecanoyl, iso-C17) <-> cardiolipin (15-methyl-hexadecanoyl, iso-C17) + Glycerol in the cytoplasm. isoheptadecanoyl-cardiolipin synthase (EC 2.7.8.-), encoded by g.26179.CDS.1453 or g.26179.CDS.2401.
- CDP-1,2-dioctadecanoylglycerol + L-serine -> CMP + H+ + phosphatidylserine (dioctadecanoyl, n-C18:0) in the cytoplasm. Phosphatidylserine syntase (n-C18:0) (EC 2.7.8.8), encoded by g.26179.CDS.2442.
- H+ + phosphatidylserine (dioctadecanoyl, n-C18:0) -> CO2 + phosphatidylethanolamine (dioctadecanoyl, n-C18:0) in the cytoplasm. Phosphatidylserine decarboxylase (n-C18:0) (EC 4.1.1.65), encoded by g.26179.CDS.2321.
- 1-hexadecanoyl-sn-glycerol 3-phosphate + Palmitoyl-CoA (n-C16:0CoA) -> CoA + 1,2-dihexadecanoyl-sn-glycerol 3-phosphate in the cytoplasm. palmitoyl-1-acylglycerol-3-phosphate O-acyltransferase (EC 2.3.1.51), encoded by g.26179.CDS.186.
- CTP + H+ + 1,2-dihexadecanoyl-sn-glycerol 3-phosphate -> CDP-1,2-dihexadecanoylglycerol + Diphosphate in the cytoplasm. CDP-diacylglycerol synthetase (n-C16:0) (EC 2.7.7.41), encoded by g.26179.CDS.891.
- CDP-1,2-dihexadecanoylglycerol + L-serine -> CMP + H+ + phosphatidylserine (dihexadecanoyl, n-C16:0) in the cytoplasm. Phosphatidylserine syntase (n-C16:0) (EC 2.7.8.8), encoded by g.26179.CDS.2442.
- H+ + phosphatidylserine (dihexadecanoyl, n-C16:0) -> CO2 + phosphatidylethanolamine (dihexadecanoyl, n-C16:0) in the cytoplasm. Phosphatidylserine decarboxylase (n-C16:0) (EC 4.1.1.65), encoded by g.26179.CDS.2321.
- 1-isotetradecanoyl-sn-glycerol 3-phosphate (12-methyl-tridecanoyl, iso-C14) + fa1coa,Iso-C14:0 CoA Isotetradecanoyl-CoA -> CoA + H+ + 1,2-diisotetradecanoyl-sn-glycerol 3-phosphate (12-methyl-tridecanoyl, iso-C14) in the cytoplasm. isotetradecanoyl-1-acylglycerol-3-phosphate O-acyltransferase (EC 2.3.1.51), encoded by g.26179.CDS.186.
- CTP + H+ + 1,2-diisotetradecanoyl-sn-glycerol 3-phosphate (12-methyl-tridecanoyl, iso-C14) -> CDP-1,2-diisotetradecanoylglycerol (12-methyl-tridecanoyl, iso-C14) + Diphosphate in the cytoplasm. isotetradecanoyl-phosphatidate cytidylyltransferase (EC 2.7.7.41), encoded by g.26179.CDS.891.
- CDP-1,2-diisotetradecanoylglycerol (12-methyl-tridecanoyl, iso-C14) + L-serine -> CMP + H+ + Phosphatidylserine (12-methyl-tridecanoyl, iso-C14) in the cytoplasm. isotetradecanoyl-CDPdiacylglycerol-serine O-phosphatidyltransferase (EC 2.7.8.8), encoded by g.26179.CDS.2442.
- H+ + Phosphatidylserine (12-methyl-tridecanoyl, iso-C14) -> CO2 + Phosphatidylethanolamine (12-methyl-tridecanoyl, iso-C14) in the cytoplasm. isotetradecanoyl-phosphatidylserine decarboxylase (EC 4.1.1.65), encoded by g.26179.CDS.2321.
- 1-isopentadecanoyl-sn-glycerol 3-phosphate (13-methyl-tetradecanoyl, iso-C15) + fa3coa,Iso-C15:0 CoA Isopentadecanoyl-CoA -> CoA + H+ + 1,2-diisopentadecanoyl-sn-glycerol 3-phosphate (13-methyl-tetradecanoyl, iso-C15) in the cytoplasm. isopentadecanoyl-1-acylglycerol-3-phosphate O-acyltransferase (EC 2.3.1.51), encoded by g.26179.CDS.186.
- CTP + H+ + 1,2-diisopentadecanoyl-sn-glycerol 3-phosphate (13-methyl-tetradecanoyl, iso-C15) -> CDP-1,2-diisopentadecanoylglycerol (13-methyl-tetradecanoyl, iso-C15) + Diphosphate in the cytoplasm. isopentadecanoyl-phosphatidate cytidylyltransferase (EC 2.7.7.41), encoded by g.26179.CDS.891.
- CDP-1,2-diisopentadecanoylglycerol (13-methyl-tetradecanoyl, iso-C15) + L-serine -> CMP + H+ + Phosphatidylserine (13-methyl-tetradecanoyl, iso-C15) in the cytoplasm. isopentadecanoyl-CDPdiacylglycerol-serine O-phosphatidyltransferase (EC 2.7.8.8), encoded by g.26179.CDS.2442.
- H+ + Phosphatidylserine (13-methyl-tetradecanoyl, iso-C15) -> CO2 + Phosphatidylethanolamine (13-methyl-tetradecanoyl, iso-C15) in the cytoplasm. isopentadecanoyl-phosphatidylserine decarboxylase (EC 4.1.1.65), encoded by g.26179.CDS.2321.
- 1-isoheptadecanoyl-sn-glycerol 3-phosphate (15-methyl-hexadecanoyl, iso-C17) + fa11coa, Iso-C17:0 CoA Isoheptadecanoyl-CoA -> CoA + 1,2-diisoheptadecanoyl-sn-glycerol 3-phosphate (15-methyl-hexadecanoyl, iso-C17) in the cytoplasm. isoheptadecanoyl-1-acylglycerol-3-phosphate O-acyltransferase (EC 2.3.1.51), encoded by g.26179.CDS.186.
- CTP + H+ + 1,2-diisoheptadecanoyl-sn-glycerol 3-phosphate (15-methyl-hexadecanoyl, iso-C17) -> CDP-1,2-diisoheptadecanoylglycerol (15-methyl-hexadecanoyl, iso-C17) + Diphosphate in the cytoplasm. isoheptadecanoyl-phosphatidate cytidylyltransferase (EC 2.7.7.41), encoded by g.26179.CDS.891.
- CDP-1,2-diisoheptadecanoylglycerol (15-methyl-hexadecanoyl, iso-C17) + Glycerol 3-phosphate -> CMP + H+ + Phosphatidylglycerophosphate (15-methyl-hexadecanoyl, iso-C17) in the cytoplasm. isoheptadecanoyl-CDPdiacylglycerolsn-glycerol-3-phosphate 3-phosphatidyltransferase (EC 2.7.8.5), no gene assigned.
- H2O + Phosphatidylglycerophosphate (15-methyl-hexadecanoyl, iso-C17) -> Phosphatidylglycerol (15-methyl-hexadecanoyl, iso-C17) + phosphate in the cytoplasm. isoheptadecanoyl-Phosphatidylglycerophosphate phosphohydrolase (EC 3.1.3.27), no gene assigned.
- CDP-1,2-diisoheptadecanoylglycerol (15-methyl-hexadecanoyl, iso-C17) + L-serine -> CMP + H+ + Phosphatidylserine (15-methyl-hexadecanoyl, iso-C17) in the cytoplasm. isoheptadecanoyl-CDPdiacylglycerol-serine O-phosphatidyltransferase (EC 2.7.8.8), encoded by g.26179.CDS.2442.
- H+ + Phosphatidylserine (15-methyl-hexadecanoyl, iso-C17) -> CO2 + Phosphatidylethanolamine (15-methyl-hexadecanoyl, iso-C17) in the cytoplasm. isoheptadecanoyl-phosphatidylserine decarboxylase (EC 4.1.1.65), encoded by g.26179.CDS.2321.
- Glycerol 3-phosphate + fa11coa, Iso-C17:0 CoA Isoheptadecanoyl-CoA -> 1-isoheptadecanoyl-sn-glycerol 3-phosphate (15-methyl-hexadecanoyl, iso-C17) + CoA in the cytoplasm. isoheptadecanoyl-glycerol-3-phosphate O-acyltransferase (EC 2.3.1.15), no gene assigned.
- 1-isohexadecanoyl-sn-glycerol 3-phosphate (14-methyl-pentadecanoyl, iso-C16) + fa6coa,Iso-C16:0 CoA Isohexadecanoyl-CoA -> CoA + H+ + 1,2-diisohexadecanoyl-sn-glycerol 3-phosphate (14-methyl-pentadecanoyl, iso-C16) in the cytoplasm. isohexadecanoyl-1-acylglycerol-3-phosphate O-acyltransferase (EC 2.3.1.51), encoded by g.26179.CDS.186.
- CTP + H+ + 1,2-diisohexadecanoyl-sn-glycerol 3-phosphate (14-methyl-pentadecanoyl, iso-C16) -> CDP-1,2-diisohexadecanoylglycerol (14-methyl-pentadecanoyl, iso-C16) + Diphosphate in the cytoplasm. isohexadecanoyl-phosphatidate cytidylyltransferase (EC 2.7.7.41), encoded by g.26179.CDS.891.
- CDP-1,2-diisohexadecanoylglycerol (14-methyl-pentadecanoyl, iso-C16) + L-serine -> CMP + H+ + Phosphatidylserine (14-methyl-pentadecanoyl, iso-C16) in the cytoplasm. isohexadecanoyl-CDPdiacylglycerol-serine O-phosphatidyltransferase (EC 2.7.8.8), encoded by g.26179.CDS.2442.
- H+ + Phosphatidylserine (14-methyl-pentadecanoyl, iso-C16) -> CO2 + Phosphatidylethanolamine (14-methyl-pentadecanoyl, iso-C16) in the cytoplasm. isohexadecanoyl-phosphatidylserine decarboxylase (EC 4.1.1.65), encoded by g.26179.CDS.2321.
- 1-anteisopentadecanoyl-sn-glycerol 3-phosphate (12-methyl-tetradecanoyl, anteiso-C15) + fa4coa,Anteiso-C15:0 CoA Anteisopentadecanoyl-CoA -> CoA + H+ + 1,2-dianteisopentadecanoyl-sn-glycerol 3-phosphate (12-methyl-tetradecanoyl, anteiso-C15) in the cytoplasm. anteisopentadecanoyl-1-acylglycerol-3-phosphate O-acyltransferase (EC 2.3.1.51), encoded by g.26179.CDS.186.
- CTP + H+ + 1,2-dianteisopentadecanoyl-sn-glycerol 3-phosphate (12-methyl-tetradecanoyl, anteiso-C15) -> CDP-1,2-dianteisopentadecanoylglycerol (12-methyl-tetradecanoyl, anteiso-C15) + Diphosphate in the cytoplasm. anteisopentadecanoyl-phosphatidate cytidylyltransferase (EC 2.7.7.41), encoded by g.26179.CDS.891.
- CDP-1,2-dianteisopentadecanoylglycerol (12-methyl-tetradecanoyl, anteiso-C15) + L-serine -> CMP + H+ + Phosphatidylserine (12-methyl-tetradecanoyl, anteiso-C15) in the cytoplasm. anteisopentadecanoyl-CDPdiacylglycerol-serine O-phosphatidyltransferase (EC 2.7.8.8), encoded by g.26179.CDS.2442.
- H+ + Phosphatidylserine (12-methyl-tetradecanoyl, anteiso-C15) -> CO2 + Phosphatidylethanolamine (12-methyl-tetradecanoyl, anteiso-C15) in the cytoplasm. anteisopentadecanoyl-phosphatidylserine decarboxylase (EC 4.1.1.65), encoded by g.26179.CDS.2321.
- 1-anteisoheptadecanoyl-sn-glycerol 3-phosphate (14-methyl-hexadecanoyl, anteiso-C17) + fa12coa,Anteiso-C17:0 CoA Anteisoheptadecanoyl-CoA -> CoA + 1,2-dianteisoheptadecanoyl-sn-glycerol 3-phosphate (14-methyl-hexadecanoyl, anteiso-C17) in the cytoplasm. anteisoheptadecanoyl-1-acylglycerol-3-phosphate O-acyltransferase (EC 2.3.1.51), encoded by g.26179.CDS.186.
- CTP + H+ + 1,2-dianteisoheptadecanoyl-sn-glycerol 3-phosphate (14-methyl-hexadecanoyl, anteiso-C17) -> CDP-1,2-dianteisoheptadecanoylglycerol (14-methyl-hexadecanoyl, anteiso-C17) + Diphosphate in the cytoplasm. anteisoheptadecanoyl-phosphatidate cytidylyltransferase (EC 2.7.7.41), encoded by g.26179.CDS.891.
- CDP-1,2-dianteisoheptadecanoylglycerol (14-methyl-hexadecanoyl, anteiso-C17) + Glycerol 3-phosphate -> CMP + H+ + Phosphatidylglycerophosphate (14-methyl-hexadecanoyl, anteiso-C17) in the cytoplasm. anteisoheptadecanoyl-CDPdiacylglycerolsn-glycerol-3-phosphate 3-phosphatidyltransferase (EC 2.7.8.5), no gene assigned.
- H2O + Phosphatidylglycerophosphate (14-methyl-hexadecanoyl, anteiso-C17) -> Phosphatidylglycerol (14-methyl-hexadecanoyl, anteiso-C17) + phosphate in the cytoplasm. anteisoheptadecanoyl-Phosphatidylglycerophosphate phosphohydrolase (EC 3.1.3.27), no gene assigned.
- CDP-1,2-dianteisoheptadecanoylglycerol (14-methyl-hexadecanoyl, anteiso-C17) + L-serine -> CMP + H+ + Phosphatidylserine (14-methyl-hexadecanoyl, anteiso-C17) in the cytoplasm. anteisoheptadecanoyl-CDPdiacylglycerol-serine O-phosphatidyltransferase (EC 2.7.8.8), encoded by g.26179.CDS.2442.
- H+ + Phosphatidylserine (14-methyl-hexadecanoyl, anteiso-C17) -> CO2 + Phosphatidylethanolamine (14-methyl-hexadecanoyl, anteiso-C17) in the cytoplasm. anteisoheptadecanoyl-phosphatidylserine decarboxylase (EC 4.1.1.65), encoded by g.26179.CDS.2321.
- fa12coa,Anteiso-C17:0 CoA Anteisoheptadecanoyl-CoA + Glycerol 3-phosphate -> 1-anteisoheptadecanoyl-sn-glycerol 3-phosphate (14-methyl-hexadecanoyl, anteiso-C17) + CoA in the cytoplasm. anteisoheptadecanoyl-glycerol-3-phosphate O-acyltransferase (EC 2.3.1.15), no gene assigned.
- CTP + H+ + 1,2-didodecanoyl-sn-glycerol 3-phosphate -> CDP-1,2-didodecanoylglycerol + Diphosphate in the cytoplasm. CDP-diacylglycerol synthetase (n-C12:0) (EC 2.7.7.41), encoded by g.26179.CDS.891.
- CDP-1,2-didodecanoylglycerol + L-serine -> CMP + H+ + phosphatidylserine (didodecanoyl, n-C12:0) in the cytoplasm. Phosphatidylserine syntase (n-C12:0) (EC 2.7.8.8), encoded by g.26179.CDS.2442.
- H+ + phosphatidylserine (didodecanoyl, n-C12:0) -> CO2 + phosphatidylethanolamine (didodecanoyl, n-C12:0) in the cytoplasm. Phosphatidylserine decarboxylase (n-C12:0) (EC 4.1.1.65), encoded by g.26179.CDS.2321.
- 1-tetradecanoyl-sn-glycerol 3-phosphate + Myristoyl-ACP (n-C14:0ACP) -> acyl carrier protein + 1,2-ditetradecanoyl-sn-glycerol 3-phosphate in the cytoplasm. 1-tetradecanoyl-sn-glycerol 3-phosphate O-acyltransferase (n-C14:0) (EC 2.3.1.51), encoded by g.26179.CDS.186.
- 1-tetradec-7-enoyl-sn-glycerol 3-phosphate + cis-tetradec-7-enoyl-[acyl-carrier protein] (n-C14:1) -> acyl carrier protein + 1,2-ditetradec-7-enoyl-sn-glycerol 3-phosphate in the cytoplasm. 1-tetradec-7-enoyl-sn-glycerol 3-phosphate O-acyltransferase (n-C14:1) (EC 2.3.1.51), encoded by g.26179.CDS.186.
- CTP + H+ + 1,2-ditetradec-7-enoyl-sn-glycerol 3-phosphate -> CDP-1,2-ditetradec-7-enoylglycerol + Diphosphate in the cytoplasm. CDP-diacylglycerol synthetase (n-C14:1) (EC 2.7.7.41), encoded by g.26179.CDS.891.
- CDP-1,2-ditetradec-7-enoylglycerol + L-serine -> CMP + H+ + phosphatidylserine (ditetradec-7-enoyl, n-C14:1) in the cytoplasm. Phosphatidylserine syntase (n-C14:1) (EC 2.7.8.8), encoded by g.26179.CDS.2442.
- H+ + phosphatidylserine (ditetradec-7-enoyl, n-C14:1) -> CO2 + phosphatidylethanolamine (ditetradec-7-enoyl, n-C14:1) in the cytoplasm. Phosphatidylserine decarboxylase (n-C14:1) (EC 4.1.1.65), encoded by g.26179.CDS.2321.
- 1-hexadecanoyl-sn-glycerol 3-phosphate + Palmitoyl-ACP (n-C16:0ACP) -> acyl carrier protein + 1,2-dihexadecanoyl-sn-glycerol 3-phosphate in the cytoplasm. 1-hexadecanoyl-sn-glycerol 3-phosphate O-acyltransferase (n-C16:0) (EC 2.3.1.51), encoded by g.26179.CDS.186.
- 1-hexadec-9-enoyl-sn-glycerol 3-phosphate + cis-hexadec-9-enoyl-[acyl-carrier protein] (n-C16:1) -> acyl carrier protein + 1,2-dihexadec-9-enoyl-sn-glycerol 3-phosphate in the cytoplasm. 1-hexadec-7-enoyl-sn-glycerol 3-phosphate O-acyltransferase (n-C16:1) (EC 2.3.1.51), encoded by g.26179.CDS.186.
- CTP + H+ + 1,2-dihexadec-9-enoyl-sn-glycerol 3-phosphate -> CDP-1,2-dihexadec-9-enoylglycerol + Diphosphate in the cytoplasm. CDP-diacylglycerol synthetase (n-C16:1) (EC 2.7.7.41), encoded by g.26179.CDS.891.
- CDP-1,2-dihexadec-9-enoylglycerol + L-serine -> CMP + H+ + phosphatidylserine (dihexadec-9-enoyl, n-C16:1) in the cytoplasm. Phosphatidylserine syntase (n-C16:1) (EC 2.7.8.8), encoded by g.26179.CDS.2442.
- H+ + phosphatidylserine (dihexadec-9-enoyl, n-C16:1) -> CO2 + phosphatidylethanolamine (dihexadec-9enoyl, n-C16:1) in the cytoplasm. Phosphatidylserine decarboxylase (n-C16:1) (EC 4.1.1.65), encoded by g.26179.CDS.2321.
- 1-octadec-11-enoyl-sn-glycerol 3-phosphate + cis-octadec-11-enoyl-[acyl-carrier protein] (n-C18:1) -> acyl carrier protein + 1,2-dioctadec-11-enoyl-sn-glycerol 3-phosphate in the cytoplasm. 1-octadec-7-enoyl-sn-glycerol 3-phosphate O-acyltransferase (n-C18:1) (EC 2.3.1.51), encoded by g.26179.CDS.186.
- CTP + H+ + 1,2-dioctadec-11-enoyl-sn-glycerol 3-phosphate -> CDP-1,2-dioctadec-11-enoylglycerol + Diphosphate in the cytoplasm. CDP-diacylglycerol synthetase (n-C18:1) (EC 2.7.7.41), encoded by g.26179.CDS.891.
- CDP-1,2-dioctadec-11-enoylglycerol + L-serine -> CMP + H+ + phosphatidylserine (dioctadec-11-enoyl, n-C18:1) in the cytoplasm. Phosphatidylserine syntase (n-C18:1) (EC 2.7.8.8), encoded by g.26179.CDS.2442.
- H+ + phosphatidylserine (dioctadec-11-enoyl, n-C18:1) -> CO2 + phosphatidylethanolamine (dioctadec-11-enoyl, n-C18:1) in the cytoplasm. Phosphatidylserine decarboxylase (n-C18:1) (EC 4.1.1.65), encoded by g.26179.CDS.2321.
- Glycerol 3-phosphate + Octadecanoyl-ACP (n-C18:0ACP) -> 1-octadecanoyl-sn-glycerol 3-phosphate + acyl carrier protein in the cytoplasm. glycerol-3-phosphate acyltransferase (C18:0) (EC 2.3.1.15), no gene assigned.
- 1-octadecanoyl-sn-glycerol 3-phosphate + Octadecanoyl-ACP (n-C18:0ACP) -> acyl carrier protein + 1,2-dioctadecanoyl-sn-glycerol 3-phosphate in the cytoplasm. 1-octadecanoyl-sn-glycerol 3-phosphate O-acyltransferase (n-C18:0) (EC 2.3.1.51), encoded by g.26179.CDS.186.
- CTP + Glycerol 3-phosphate + H+ -> CDPglycerol + Diphosphate in the cytoplasm. glycerol-3-phosphate cytidylyltransferase (EC 2.7.7.39), encoded by g.26179.CDS.1425.
- Glycerol 3-phosphate + NAD+ <-> Dihydroxyacetone phosphate + H+ + NADH in the cytoplasm. Glycerol-3-Phosphate Dehydrogenase (NAD) (EC 1.1.1.94), encoded by g.26179.CDS.1175 or g.26179.CDS.1175.
- Dihydroxyacetone phosphate + H2O -> glycerone + phosphate in the cytoplasm. Alkaline Phosphatase (EC 3.1.3.1), encoded by g.26179.CDS.663.
- Glycerol 3-phosphate + NADP+ -> Dihydroxyacetone phosphate + H+ + NADPH in the cytoplasm. glycerol-3-phosphate dehydrogenase (NADP) (EC 1.1.1.94), encoded by g.26179.CDS.1175 or g.26179.CDS.1175.
- CTP + O-phosphonatoethanaminium(1-) + H+ -> CDP-ethanolamine(1-) + Diphosphate in the cytoplasm. Phosphoethanolamine Cytidyltransferase (EC 2.7.7.14), encoded by g.26179.CDS.69.